Organism: Ktedonosporobacter rubrisoli. Proteins placed by automatic annotation (unreviewed entries).

Other members. Genes: EPA93_01915 (A0A4P6JIC9), EPA93_05500 (A0A4P6JLE9), EPA93_11470 (A0A4P6JMS8), EPA93_16770 (A0A4P6JQL4), EPA93_24275 (A0A4P6JUE1), EPA93_33080 (A0A4P6JZK2)

Pathway: methylamine degradation (one-carbon metabolism) in Ktedonosporobacter rubrisoli.
